Tricarboxylic acid cycle in Flavobacterium frigoris

Class: Carbohydrate metabolism. Proteins placed by automatic annotation (unreviewed entries).

Sub-pathway: (S)-malate from fumarate
Step 1 of 1: fumarate hydratase (EC 4.2.1.2). Genes: fumC (SAMN05444355_11210, A0A1H9NZK5)
  (S)-malate = fumarate + H2O [RHEA:12460]

Sub-pathway: oxaloacetate from (S)-malate (quinone route)
Step 1 of 1: malate dehydrogenase (quinone) (EC 1.1.5.4). Genes: mqo (SAMN05444355_104138, A0A1H9IX19)
  (S)-malate + a quinone = a quinol + oxaloacetate [RHEA:46012]

Sub-pathway: isocitrate from oxaloacetate
Step 1 of 2: citrate synthase (unknown stereospecificity) (EC 2.3.3.16); citrate (Si)-synthase (EC 2.3.3.1). Genes: SAMN05444355_11533 (A0A1H9Q3Z3)
  oxaloacetate + acetyl-CoA + H2O = citrate + CoA + H(+) [RHEA:16845]
Step 2 of 2: aconitate hydratase (EC 4.2.1.3). Genes: SAMN05444355_10296 (A0A1H9F6P2)
  citrate = D-threo-isocitrate [RHEA:10336]

Sub-pathway: succinate from succinyl-CoA (ligase route)
Step 1 of 1: succinate--CoA ligase (ADP-forming) (EC 6.2.1.5); succinate--CoA ligase (GDP-forming) (EC 6.2.1.4). Genes: sucD (SAMN05444355_10621, A0A1H9KKX7), sucC (SAMN05444355_110117, A0A1H9NG42)
  succinate + ATP + CoA = succinyl-CoA + ADP + phosphate [RHEA:17661]
  GTP + succinate + CoA = succinyl-CoA + GDP + phosphate [RHEA:22120]
